Organism: Cohaesibacter gelatinilyticus. Proteins placed by automatic annotation (unreviewed entries).

Sub-pathway: sn-glycerol 3-phosphate from glycerol
Step 1 of 1: glycerol kinase (EC 2.7.1.30). Genes: glpK (SAMN06265368_3714, A0A285PGP7)
  glycerol + ATP = sn-glycerol 3-phosphate + ADP + H(+) [RHEA:21644]

Pathway: glycerol degradation via glycerol kinase pathway (polyol metabolism) in Cohaesibacter gelatinilyticus.
